Organism: Magnaporthiopsis poae ATCC 64411. Proteins placed by automatic annotation (unreviewed entries).

Sub-pathway: D-glucuronate from myo-inositol
Step 1 of 1: inositol oxygenase (EC 1.13.99.1). Genes: MAPG_10221 (A0A0C4EC08)
  myo-inositol + O2 = D-glucuronate + H2O + H(+) [RHEA:23696]

Pathway: myo-inositol degradation into D-glucuronate (polyol metabolism) in Magnaporthiopsis poae ATCC 64411.
